Coenzyme metabolism > chlorophyll metabolism > chlorophyll catabolism > PAO-phyllobilin pathway > pheophytin pheophorbide hydrolase (PPH)
Vanilla planifolia, MapMan bin assignment (PLAZA 5.0)

Identifier: 7.13.2.5.2
Parent bin: Coenzyme metabolism > chlorophyll metabolism > chlorophyll catabolism > PAO-phyllobilin pathway

Genes assigned to this bin (2):
- HPP92_011273
- HPP92_011294
